Nucleotide metabolism

Organism: Gossypium raimondii
Source: Plant Reactome R-GRA-5655149; GO: nucleotide metabolic process (GO:0009117)

Inferred computationally, by protein orthology, from the curated rice pathway; names of forms and residue numbers follow that pathway's proteins.

Parent pathway: Metabolism and regulation
Contains the pathways:
- PRPP biosynthesis I
- Ureide biosynthesis

Genes (sub-pathways included) (10): B456_013G251500, LOC105779785, LOC105779817, LOC105780417, LOC105780563, LOC105783528, LOC105784728, LOC105798074, LOC105799411, LOC105802342